Malonyl-CoA biosynthesis in Leptidea sinapis

Class: Lipid metabolism. Proteins placed by automatic annotation (unreviewed entries).

Sub-pathway: malonyl-CoA from acetyl-CoA
Step 1 of 1: biotin carboxylase (EC 6.3.4.14); acetyl-CoA carboxylase (EC 6.4.1.2). Genes: LSINAPIS_LOCUS8235 (A0A5E4QEV7)
  N(6)-biotinyl-L-lysyl-[protein] + hydrogencarbonate + ATP = N(6)-carboxybiotinyl-L-lysyl-[protein] + ADP + phosphate + H(+) [RHEA:13501]
  hydrogencarbonate + acetyl-CoA + ATP = malonyl-CoA + ADP + phosphate + H(+) [RHEA:11308]
